A KEGG organism pathway
Organism: Proteus appendicitidis (Prokaryotes > Bacteria > Enterobacteria > Proteus)
The steps and any description are KEGG's general ones. This genome's genes are matched to them by orthology.
Only part of this genome's gene assignments is listed here.

[Reactions]
D-Glucuronolactone <=> D-Glucarate. D-Glucuronolactone + NAD+ + 2 H2O <=> D-Glucarate + NADH + H+ (R02957, EC 1.2.1.3). Catalysed by aldehyde dehydrogenase (NAD+): QQS39_14030.
2,5-Dioxopentanoate <=> 2-Oxoglutarate. 2,5-Dioxopentanoate + NADP+ + H2O <=> 2-Oxoglutarate + NADPH + H+ (R00264, EC 1.2.1.3). Catalysed by aldehyde dehydrogenase (NAD+): QQS39_14030.

This pathway is Ascorbate and aldarate metabolism - Proteus appendicitidis.
KEGG pathway papp00053
Class: Metabolism > Carbohydrate metabolism
